# Aminoacyl-tRNA biosynthesis - Pseudalkalibacillus nanhaiensis
KEGG pathway pnh00970
Organism: Pseudalkalibacillus nanhaiensis (Prokaryotes > Bacteria > Bacilli > Pseudalkalibacillus)
Genes are placed on KEGG's reference pathway by orthology. The organism may not use every step.
Only part of this genome's gene assignments is listed here.
Class: Genetic Information Processing > Translation

Reactions
* L-Tyrosine => L-Tyrosyl-tRNA(Tyr). ATP + L-Tyrosine + tRNA(Tyr) <=> AMP + Diphosphate + L-Tyrosyl-tRNA(Tyr) (R02918, EC 6.1.1.1). Catalysed by tyrosyl-tRNA synthetase: tyrS (V1497_14100).
* L-Arginine => L-Arginyl-tRNA(Arg). ATP + L-Arginine + tRNA(Arg) <=> AMP + Diphosphate + L-Arginyl-tRNA(Arg) (R03646, EC 6.1.1.19). Catalysed by arginyl-tRNA synthetase: argS (V1497_17900).
* L-Asparagine => L-Asparaginyl-tRNA(Asn). ATP + L-Asparagine + tRNA(Asn) <=> AMP + Diphosphate + L-Asparaginyl-tRNA(Asn) (R03648, EC 6.1.1.22). Catalysed by asparaginyl-tRNA synthetase: asnS (V1497_10670).
* L-Asparaginyl-tRNA(Asn) => L-Aspartyl-tRNA(Asn). L-Asparaginyl-tRNA(Asn) + L-Glutamate + Orthophosphate + ADP <=> L-Aspartyl-tRNA(Asn) + L-Glutamine + ATP + H2O (R04212, EC 6.3.5.6). Catalysed by aspartyl-tRNA(Asn)/glutamyl-tRNA(Gln) amidotransferase subunit A: gatA (V1497_01975); aspartyl-tRNA(Asn)/glutamyl-tRNA(Gln) amidotransferase subunit B: gatB (V1497_01980); aspartyl-tRNA(Asn)/glutamyl-tRNA(Gln) amidotransferase subunit C: gatC (V1497_01970).
* L-Cysteine => L-Cysteinyl-tRNA(Cys). ATP + L-Cysteine + tRNA(Cys) <=> AMP + Diphosphate + L-Cysteinyl-tRNA(Cys) (R03650, EC 6.1.1.16). Catalysed by cysteinyl-tRNA synthetase: cysS (V1497_00660).
* L-Glutamate => L-Glutamyl-tRNA(Gln). ATP + L-Glutamate + tRNA(Gln) <=> AMP + Diphosphate + L-Glutamyl-tRNA(Gln) (R03651, EC 6.1.1.24). Catalysed by nondiscriminating glutamyl-tRNA synthetase: gltX (V1497_00650).
* Glutaminyl-tRNA => L-Glutamyl-tRNA(Gln). Glutaminyl-tRNA + L-Glutamate + Orthophosphate + ADP <=> L-Glutamyl-tRNA(Gln) + L-Glutamine + ATP + H2O (R03905, EC 6.3.5.7). Catalysed by aspartyl-tRNA(Asn)/glutamyl-tRNA(Gln) amidotransferase subunit A: gatA; aspartyl-tRNA(Asn)/glutamyl-tRNA(Gln) amidotransferase subunit B: gatB; aspartyl-tRNA(Asn)/glutamyl-tRNA(Gln) amidotransferase subunit C: gatC.
* Glycine => Glycyl-tRNA(Gly). ATP + Glycine + tRNA(Gly) <=> AMP + Diphosphate + Glycyl-tRNA(Gly) (R03654, EC 6.1.1.14). Catalysed by glycyl-tRNA synthetase alpha chain: glyQ (V1497_12480); glycyl-tRNA synthetase beta chain: glyS (V1497_12475).
* L-Histidine => L-Histidyl-tRNA(His). ATP + L-Histidine + tRNA(His) <=> AMP + Diphosphate + L-Histidyl-tRNA(His) (R03655, EC 6.1.1.21). Catalysed by histidyl-tRNA synthetase: hisS (V1497_13130).
* L-Isoleucine => L-Isoleucyl-tRNA(Ile). ATP + L-Isoleucine + tRNA(Ile) <=> AMP + Diphosphate + L-Isoleucyl-tRNA(Ile) (R03656, EC 6.1.1.5). Catalysed by isoleucyl-tRNA synthetase: ileS (V1497_07895).
* L-Leucine => L-Leucyl-tRNA. ATP + L-Leucine + tRNA(Leu) <=> AMP + Diphosphate + L-Leucyl-tRNA (R03657, EC 6.1.1.4). Catalysed by leucyl-tRNA synthetase: leuS (V1497_14435).
* L-Lysine => L-Lysyl-tRNA. ATP + L-Lysine + tRNA(Lys) <=> AMP + Diphosphate + L-Lysyl-tRNA (R03658, EC 6.1.1.6). Catalysed by lysyl-tRNA synthetase, class II: lysS (V1497_00510).
* L-Methionyl-tRNA + 10-Formyltetrahydrofolate <=> Tetrahydrofolate + N-Formylmethionyl-tRNA (R03940, EC 2.1.2.9). Catalysed by methionyl-tRNA formyltransferase: fmt (V1497_08015).
* L-Phenylalanine => L-Phenylalanyl-tRNA(Phe). ATP + L-Phenylalanine + tRNA(Phe) <=> AMP + Diphosphate + L-Phenylalanyl-tRNA(Phe) (R03660, EC 6.1.1.20). Catalysed by phenylalanyl-tRNA synthetase alpha chain: pheS (V1497_13730); phenylalanyl-tRNA synthetase beta chain: pheT (V1497_13725).
* L-Proline => L-Prolyl-tRNA(Pro). ATP + L-Proline + tRNA(Pro) <=> AMP + Diphosphate + L-Prolyl-tRNA(Pro) (R03661, EC 6.1.1.15). Catalysed by prolyl-tRNA synthetase: proS (V1497_04085).
* L-Serine => L-Seryl-tRNA(Ser). ATP + L-Serine + tRNA(Ser) <=> AMP + Diphosphate + L-Seryl-tRNA(Ser) (R03662, EC 6.1.1.11). Catalysed by seryl-tRNA synthetase: serS (V1497_00085).
* L-Threonine => L-Threonyl-tRNA(Thr). ATP + L-Threonine + tRNA(Thr) <=> AMP + Diphosphate + L-Threonyl-tRNA(Thr) (R03663, EC 6.1.1.3). Catalysed by threonyl-tRNA synthetase: thrS (V1497_13790).
* L-Tryptophan => L-Tryptophanyl-tRNA(Trp). ATP + L-Tryptophan + tRNA(Trp) <=> AMP + Diphosphate + L-Tryptophanyl-tRNA(Trp) (R03664, EC 6.1.1.2). Catalysed by tryptophanyl-tRNA synthetase: trpS (V1497_06955).
* L-Aspartate => L-Aspartyl-tRNA(Asp). tRNA(Asp) + L-Aspartate + ATP <=> L-Aspartyl-tRNA(Asp) + Diphosphate + AMP (R05577, EC 6.1.1.12). Catalysed by aspartyl-tRNA synthetase: aspS (V1497_13125).
* L-Glutamate => L-Glutamyl-tRNA(Glu). tRNA(Glu) + L-Glutamate + ATP <=> L-Glutamyl-tRNA(Glu) + Diphosphate + AMP (R05578, EC 6.1.1.24). Catalysed by nondiscriminating glutamyl-tRNA synthetase: gltX.
* L-Serine => L-Seryl-tRNA(Sec). ATP + L-Serine + tRNA(Sec) <=> AMP + Diphosphate + L-Seryl-tRNA(Sec) (R08218, EC 6.1.1.11). Catalysed by seryl-tRNA synthetase: serS.
* L-Seryl-tRNA(Sec) => L-Selenocysteinyl-tRNA(Sec). L-Seryl-tRNA(Sec) + Selenophosphoric acid <=> L-Selenocysteinyl-tRNA(Sec) + Orthophosphate (R08219, EC 2.9.1.1). Catalysed by L-seryl-tRNA(Ser) seleniumtransferase: selA (V1497_08990).

Other genes on the map
* V1497_12315: tRNA-Asn [K14220]
* V1497_08945: tRNA-Sec [K14238]
